Isopentenyl diphosphate biosynthesis via DXP pathway in Achromobacter anxifer

Class: Isoprenoid biosynthesis. Proteins placed by automatic annotation (unreviewed entries).

Sub-pathway: isopentenyl diphosphate from 1-deoxy-D-xylulose 5-phosphate
Step 1 of 6: 1-deoxy-D-xylulose-5-phosphate reductoisomerase (EC 1.1.1.267). Genes: dxr (LMG26858_03549, A0A6S7DIK1)
  2-C-methyl-D-erythritol 4-phosphate + NADP(+) = 1-deoxy-D-xylulose 5-phosphate + NADPH + H(+) [RHEA:13717]
Step 3 of 6: 4-(cytidine 5'-diphospho)-2-C-methyl-D-erythritol kinase (EC 2.7.1.148). Genes: ispE (LMG26858_02440, A0A6S7CV87)
  4-CDP-2-C-methyl-D-erythritol + ATP = 4-CDP-2-C-methyl-D-erythritol 2-phosphate + ADP + H(+) [RHEA:18437]
Step 4 of 6: 2-C-methyl-D-erythritol 2,4-cyclodiphosphate synthase (EC 4.6.1.12). Genes: ispF (LMG26858_04525, A0A6S7ED37)
  4-CDP-2-C-methyl-D-erythritol 2-phosphate = 2-C-methyl-D-erythritol 2,4-cyclic diphosphate + CMP [RHEA:23864]
Step 5 of 6: (E)-4-hydroxy-3-methylbut-2-enyl-diphosphate synthase (flavodoxin) (EC 1.17.7.3). Genes: ispG (LMG26858_02558, A0A6S7CYE7)
  (2E)-4-hydroxy-3-methylbut-2-enyl diphosphate + oxidized [flavodoxin] + H2O + 2 H(+) = 2-C-methyl-D-erythritol 2,4-cyclic diphosphate + reduced [flavodoxin] [RHEA:43604]
Step 6 of 6: 4-hydroxy-3-methylbut-2-enyl diphosphate reductase (EC 1.17.7.4). Genes: ispH (LMG26858_05265, A0A6S7ENV1)
  dimethylallyl diphosphate + 2 oxidized [2Fe-2S]-[ferredoxin] + H2O = (2E)-4-hydroxy-3-methylbut-2-enyl diphosphate + 2 reduced [2Fe-2S]-[ferredoxin] + 2 H(+) [RHEA:24825]
  isopentenyl diphosphate + 2 oxidized [2Fe-2S]-[ferredoxin] + H2O = (2E)-4-hydroxy-3-methylbut-2-enyl diphosphate + 2 reduced [2Fe-2S]-[ferredoxin] + 2 H(+) [RHEA:24488]
